PHOX2A: predicted functional interactions
Reactome functional interaction network. Organism: Homo sapiens.

- PHOX2A has a predicted functional interaction (classifier score) with ALX4 (0.89), HMX2 (0.90), HOXD12 (0.89), HOXD4 (0.91), NKX2-8 (0.88), NTRK1 (0.89), OTX1 (0.90), OTX2 (0.90), PITX3 (0.93), PTF1A (0.89), TEF (0.89), VSX2 (0.89).